Pathway: Fatty acid biosynthesis - Eucyclogobius newberryi (tidewater goby)
KEGG pathway eny00061
Organism: Eucyclogobius newberryi (tidewater goby) (Eukaryotes > Animals > Fishes > other Teleostei)
Projected from a reference pathway through KEGG orthologs, so not all of it need apply to this organism.
Class: Metabolism > Lipid metabolism

[Fatty acid biosynthesis, elongation (module M00083, complete in this genome)]
1. Acetyl-[acyl-carrier protein] + Malonyl-[acyl-carrier protein] => Acetoacetyl-[acp]. Acetyl-[acyl-carrier protein] + Malonyl-[acyl-carrier protein] <=> Acetoacetyl-[acp] + CO2 + Acyl-carrier protein (R04355, EC 2.3.1.179, 2.3.1.85). Catalysed by fatty acid synthase, animal type: fasn (140368583); 3-oxoacyl-[acyl-carrier-protein] synthase II: oxsm (140361614).
2. Acetoacetyl-[acp] <=> (3R)-3-Hydroxybutanoyl-[acyl-carrier protein]. (3R)-3-Hydroxybutanoyl-[acyl-carrier protein] + NADP+ <=> Acetoacetyl-[acp] + NADPH + H+ (R04533, EC 2.3.1.85, 1.1.1.-). Catalysed by fatty acid synthase, animal type: fasn; carbonyl reductase 4 / 3-oxoacyl-[acyl-carrier protein] reductase beta subunit: cbr4 (140353782).
3. (3R)-3-Hydroxybutanoyl-[acyl-carrier protein] <=> But-2-enoyl-[acyl-carrier protein]. (3R)-3-Hydroxybutanoyl-[acyl-carrier protein] <=> But-2-enoyl-[acyl-carrier protein] + H2O (R04428, EC 2.3.1.85, 4.2.1.-). Catalysed by fatty acid synthase, animal type: fasn; 3-hydroxyacyl-thioester dehydratase, animal type: 140354852.
4. But-2-enoyl-[acyl-carrier protein] <=> Butyryl-[acp]. Butyryl-[acp] + NADP+ <=> But-2-enoyl-[acyl-carrier protein] + NADPH + H+ (R04430, EC 2.3.1.85, 1.3.1.-). Catalysed by fatty acid synthase, animal type: fasn; mitochondrial enoyl-[acyl-carrier protein] reductase / trans-2-enoyl-CoA reductase: mecr (140373611).
5. Butyryl-[acp] + Malonyl-[acyl-carrier protein] => 3-Oxohexanoyl-[acp]. Butyryl-[acp] + Malonyl-[acyl-carrier protein] <=> 3-Oxohexanoyl-[acp] + CO2 + Acyl-carrier protein (R04952, EC 2.3.1.179, 2.3.1.85). Catalysed by fatty acid synthase, animal type: fasn; 3-oxoacyl-[acyl-carrier-protein] synthase II: oxsm.
6. 3-Oxohexanoyl-[acp] <=> (3R)-3-Hydroxyhexanoyl-[acyl-carrier protein]. (3R)-3-Hydroxyhexanoyl-[acyl-carrier protein] + NADP+ <=> 3-Oxohexanoyl-[acp] + NADPH + H+ (R04953, EC 2.3.1.85, 1.1.1.-). Catalysed by fatty acid synthase, animal type: fasn; carbonyl reductase 4 / 3-oxoacyl-[acyl-carrier protein] reductase beta subunit: cbr4.
7. (3R)-3-Hydroxyhexanoyl-[acyl-carrier protein] <=> trans-Hex-2-enoyl-[acp]. (3R)-3-Hydroxyhexanoyl-[acyl-carrier protein] <=> trans-Hex-2-enoyl-[acp] + H2O (R04954, EC 2.3.1.85, 4.2.1.-). Catalysed by fatty acid synthase, animal type: fasn; 3-hydroxyacyl-thioester dehydratase, animal type: 140354852.
8. trans-Hex-2-enoyl-[acp] <=> Hexanoyl-[acp]. Hexanoyl-[acp] + NADP+ <=> trans-Hex-2-enoyl-[acp] + NADPH + H+ (R04956, EC 2.3.1.85, 1.3.1.-). Catalysed by fatty acid synthase, animal type: fasn; mitochondrial enoyl-[acyl-carrier protein] reductase / trans-2-enoyl-CoA reductase: mecr.
9. Hexanoyl-[acp] + Malonyl-[acyl-carrier protein] => 3-Oxooctanoyl-[acp]. Hexanoyl-[acp] + Malonyl-[acyl-carrier protein] <=> 3-Oxooctanoyl-[acp] + CO2 + Acyl-carrier protein (R04957, EC 2.3.1.179, 2.3.1.85). Catalysed by fatty acid synthase, animal type: fasn; 3-oxoacyl-[acyl-carrier-protein] synthase II: oxsm.
10. 3-Oxooctanoyl-[acp] <=> (3R)-3-Hydroxyoctanoyl-[acyl-carrier protein]. (3R)-3-Hydroxyoctanoyl-[acyl-carrier protein] + NADP+ <=> 3-Oxooctanoyl-[acp] + NADPH + H+ (R04536, EC 2.3.1.85, 1.1.1.-). Catalysed by fatty acid synthase, animal type: fasn; carbonyl reductase 4 / 3-oxoacyl-[acyl-carrier protein] reductase beta subunit: cbr4.
11. (3R)-3-Hydroxyoctanoyl-[acyl-carrier protein] <=> trans-Oct-2-enoyl-[acp]. (3R)-3-Hydroxyoctanoyl-[acyl-carrier protein] <=> trans-Oct-2-enoyl-[acp] + H2O (R04537, EC 2.3.1.85, 4.2.1.-). Catalysed by fatty acid synthase, animal type: fasn; 3-hydroxyacyl-thioester dehydratase, animal type: 140354852.
12. trans-Oct-2-enoyl-[acp] <=> Octanoyl-[acp]. Octanoyl-[acp] + NADP+ <=> trans-Oct-2-enoyl-[acp] + NADPH + H+ (R04959, EC 2.3.1.85, 1.3.1.-). Catalysed by fatty acid synthase, animal type: fasn; mitochondrial enoyl-[acyl-carrier protein] reductase / trans-2-enoyl-CoA reductase: mecr.
13. Octanoyl-[acp] + Malonyl-[acyl-carrier protein] => 3-Oxodecanoyl-[acp]. Octanoyl-[acp] + Malonyl-[acyl-carrier protein] <=> 3-Oxodecanoyl-[acp] + CO2 + Acyl-carrier protein (R04960, EC 2.3.1.179, 2.3.1.85). Catalysed by fatty acid synthase, animal type: fasn; 3-oxoacyl-[acyl-carrier-protein] synthase II: oxsm.
14. 3-Oxodecanoyl-[acp] <=> (3R)-3-Hydroxydecanoyl-[acyl-carrier protein]. (3R)-3-Hydroxydecanoyl-[acyl-carrier protein] + NADP+ <=> 3-Oxodecanoyl-[acp] + NADPH (R04534, EC 2.3.1.85, 1.1.1.-). Catalysed by fatty acid synthase, animal type: fasn; carbonyl reductase 4 / 3-oxoacyl-[acyl-carrier protein] reductase beta subunit: cbr4.
15. (3R)-3-Hydroxydecanoyl-[acyl-carrier protein] <=> trans-Dec-2-enoyl-[acp]. (3R)-3-Hydroxydecanoyl-[acyl-carrier protein] <=> trans-Dec-2-enoyl-[acp] + H2O (R04535, EC 2.3.1.85, 4.2.1.-). Catalysed by fatty acid synthase, animal type: fasn; 3-hydroxyacyl-thioester dehydratase, animal type: 140354852.
16. trans-Dec-2-enoyl-[acp] <=> Decanoyl-[acp]. Decanoyl-[acp] + NADP+ <=> trans-Dec-2-enoyl-[acp] + NADPH + H+ (R04962, EC 2.3.1.85, 1.3.1.-). Catalysed by fatty acid synthase, animal type: fasn; mitochondrial enoyl-[acyl-carrier protein] reductase / trans-2-enoyl-CoA reductase: mecr.
17. Decanoyl-[acp] + Malonyl-[acyl-carrier protein] => 3-Oxododecanoyl-[acp]. Decanoyl-[acp] + Malonyl-[acyl-carrier protein] <=> 3-Oxododecanoyl-[acp] + CO2 + Acyl-carrier protein (R04963, EC 2.3.1.179, 2.3.1.85). Catalysed by fatty acid synthase, animal type: fasn; 3-oxoacyl-[acyl-carrier-protein] synthase II: oxsm.
18. 3-Oxododecanoyl-[acp] <=> (3R)-3-Hydroxydodecanoyl-[acyl-carrier protein]. (3R)-3-Hydroxydodecanoyl-[acyl-carrier protein] + NADP+ <=> 3-Oxododecanoyl-[acp] + NADPH + H+ (R04964, EC 2.3.1.85, 1.1.1.-). Catalysed by fatty acid synthase, animal type: fasn; carbonyl reductase 4 / 3-oxoacyl-[acyl-carrier protein] reductase beta subunit: cbr4.
19. (3R)-3-Hydroxydodecanoyl-[acyl-carrier protein] <=> trans-Dodec-2-enoyl-[acp]. (3R)-3-Hydroxydodecanoyl-[acyl-carrier protein] <=> trans-Dodec-2-enoyl-[acp] + H2O (R04965, EC 2.3.1.85, 4.2.1.-). Catalysed by fatty acid synthase, animal type: fasn; 3-hydroxyacyl-thioester dehydratase, animal type: 140354852.
20. trans-Dodec-2-enoyl-[acp] <=> Dodecanoyl-[acyl-carrier protein]. Dodecanoyl-[acyl-carrier protein] + NADP+ <=> trans-Dodec-2-enoyl-[acp] + NADPH + H+ (R04725, EC 2.3.1.85, 1.3.1.-). Catalysed by fatty acid synthase, animal type: fasn; mitochondrial enoyl-[acyl-carrier protein] reductase / trans-2-enoyl-CoA reductase: mecr.
21. Dodecanoyl-[acyl-carrier protein] + Malonyl-[acyl-carrier protein] => 3-Oxotetradecanoyl-[acp]. Dodecanoyl-[acyl-carrier protein] + Malonyl-[acyl-carrier protein] <=> 3-Oxotetradecanoyl-[acp] + CO2 + Acyl-carrier protein (R04726, EC 2.3.1.179, 2.3.1.85). Catalysed by fatty acid synthase, animal type: fasn; 3-oxoacyl-[acyl-carrier-protein] synthase II: oxsm.
22. 3-Oxotetradecanoyl-[acp] <=> (3R)-3-Hydroxytetradecanoyl-[acyl-carrier protein]. (3R)-3-Hydroxytetradecanoyl-[acyl-carrier protein] + NADP+ <=> 3-Oxotetradecanoyl-[acp] + NADPH + H+ (R04566, EC 2.3.1.85, 1.1.1.-). Catalysed by fatty acid synthase, animal type: fasn; carbonyl reductase 4 / 3-oxoacyl-[acyl-carrier protein] reductase beta subunit: cbr4.
23. (3R)-3-Hydroxytetradecanoyl-[acyl-carrier protein] <=> trans-Tetradec-2-enoyl-[acp]. (3R)-3-Hydroxytetradecanoyl-[acyl-carrier protein] <=> trans-Tetradec-2-enoyl-[acp] + H2O (R04568, EC 2.3.1.85, 4.2.1.-). Catalysed by fatty acid synthase, animal type: fasn; 3-hydroxyacyl-thioester dehydratase, animal type: 140354852.
24. trans-Tetradec-2-enoyl-[acp] <=> Tetradecanoyl-[acp]. Tetradecanoyl-[acp] + NADP+ <=> trans-Tetradec-2-enoyl-[acp] + NADPH + H+ (R04967, EC 2.3.1.85, 1.3.1.-). Catalysed by fatty acid synthase, animal type: fasn; mitochondrial enoyl-[acyl-carrier protein] reductase / trans-2-enoyl-CoA reductase: mecr.
25. Tetradecanoyl-[acp] + Malonyl-[acyl-carrier protein] => 3-Oxohexadecanoyl-[acp]. Tetradecanoyl-[acp] + Malonyl-[acyl-carrier protein] <=> 3-Oxohexadecanoyl-[acp] + CO2 + Acyl-carrier protein (R04968, EC 2.3.1.179, 2.3.1.85). Catalysed by fatty acid synthase, animal type: fasn; 3-oxoacyl-[acyl-carrier-protein] synthase II: oxsm.
26. 3-Oxohexadecanoyl-[acp] <=> (3R)-3-Hydroxypalmitoyl-[acyl-carrier protein]. (3R)-3-Hydroxypalmitoyl-[acyl-carrier protein] + NADP+ <=> 3-Oxohexadecanoyl-[acp] + NADPH + H+ (R04543, EC 2.3.1.85, 1.1.1.-). Catalysed by fatty acid synthase, animal type: fasn; carbonyl reductase 4 / 3-oxoacyl-[acyl-carrier protein] reductase beta subunit: cbr4.
27. (3R)-3-Hydroxypalmitoyl-[acyl-carrier protein] <=> trans-Hexadec-2-enoyl-[acp]. (3R)-3-Hydroxypalmitoyl-[acyl-carrier protein] <=> trans-Hexadec-2-enoyl-[acp] + H2O (R04544, EC 2.3.1.85, 4.2.1.-). Catalysed by fatty acid synthase, animal type: fasn; 3-hydroxyacyl-thioester dehydratase, animal type: 140354852.
28. trans-Hexadec-2-enoyl-[acp] <=> Hexadecanoyl-[acp]. Hexadecanoyl-[acp] + NADP+ <=> trans-Hexadec-2-enoyl-[acp] + NADPH + H+ (R04970, EC 2.3.1.85, 1.3.1.-). Catalysed by fatty acid synthase, animal type: fasn; mitochondrial enoyl-[acyl-carrier protein] reductase / trans-2-enoyl-CoA reductase: mecr.

[Fatty acid biosynthesis, initiation (module M00082, complete in this genome)]
1. Acetyl-CoA <=> Malonyl-CoA. ATP + Acetyl-CoA + HCO3- <=> ADP + Orthophosphate + Malonyl-CoA (R00742, EC 6.4.1.2). Catalysed by acetyl-CoA carboxylase / biotin carboxylase 2: acacb (140347212); acetyl-CoA carboxylase / biotin carboxylase 1: acaca (140360971).
2. Malonyl-CoA => Malonyl-[acyl-carrier protein]. Malonyl-CoA + Acyl-carrier protein <=> CoA + Malonyl-[acyl-carrier protein] (R01626, EC 2.3.1.39, 2.3.1.85). Catalysed by [acyl-carrier-protein] S-malonyltransferase: mcat (140368185); fatty acid synthase, animal type: fasn.
3. From the substrate of step 1: Acetyl-CoA => Acetyl-[acyl-carrier protein]. Acetyl-CoA + Acyl-carrier protein <=> CoA + Acetyl-[acyl-carrier protein] (R01624, EC 2.3.1.85). Catalysed by fatty acid synthase, animal type: fasn.
4. Acetyl-[acyl-carrier protein] + Malonyl-[acyl-carrier protein] => Acetoacetyl-[acp]. Reaction R04355 (fasn, oxsm), as in step 1 of module M00083.

[Further reactions]
Hexadecanoic acid => Palmitoyl-CoA. ATP + Hexadecanoic acid + CoA <=> AMP + Palmitoyl-CoA + Diphosphate (R01280, EC 6.2.1.3). Catalysed by long-chain-fatty-acid---CoA ligase: acsl2 (140347599), acsl4a (140354670), 140354806, acsl3b (140356469), acsl6 (140360724), acsl5 (140369072), 140369196, acsl1a (140377157); long-chain-fatty-acid---CoA ligase: 140346802, 140354142.
Acyl-[acyl-carrier protein] + Malonyl-[acyl-carrier protein] => 3-Oxoacyl-[acyl-carrier protein]. Acyl-[acyl-carrier protein] + Malonyl-[acyl-carrier protein] <=> 3-Oxoacyl-[acyl-carrier protein] + CO2 + Acyl-carrier protein (R02768, EC 2.3.1.179). Catalysed by 3-oxoacyl-[acyl-carrier-protein] synthase II: oxsm.
3-Oxoacyl-[acyl-carrier protein] <=> (3R)-3-Hydroxyacyl-[acyl-carrier protein]. (3R)-3-Hydroxyacyl-[acyl-carrier protein] + NADP+ <=> 3-Oxoacyl-[acyl-carrier protein] + NADPH + H+ (R02767, EC 1.1.1.-). Catalysed by carbonyl reductase 4 / 3-oxoacyl-[acyl-carrier protein] reductase beta subunit: cbr4.
(3R)-3-Hydroxyacyl-[acyl-carrier protein] <=> trans-2,3-Dehydroacyl-[acyl-carrier protein]. (3R)-3-Hydroxyacyl-[acyl-carrier protein] <=> trans-2,3-Dehydroacyl-[acyl-carrier protein] + H2O (R10208, EC 4.2.1.-). Catalysed by 3-hydroxyacyl-thioester dehydratase, animal type: 140354852.
trans-2,3-Dehydroacyl-[acyl-carrier protein] <=> Acyl-[acyl-carrier protein]. Acyl-[acyl-carrier protein] + NADP+ <=> trans-2,3-Dehydroacyl-[acyl-carrier protein] + NADPH + H+ (R01404, EC 1.3.1.-). Catalysed by fatty acid synthase, animal type: fasn; mitochondrial enoyl-[acyl-carrier protein] reductase / trans-2-enoyl-CoA reductase: mecr.
Hexadecanoyl-[acp] + Malonyl-[acyl-carrier protein] => 3-Oxostearoyl-[acp]. Hexadecanoyl-[acp] + Malonyl-[acyl-carrier protein] <=> 3-Oxostearoyl-[acp] + Acyl-carrier protein + CO2 (R07762, EC 2.3.1.179). Catalysed by 3-oxoacyl-[acyl-carrier-protein] synthase II: oxsm.
Octanoyl-[acp] => Octanoic acid. Octanoyl-[acp] + H2O <=> Acyl-carrier protein + Octanoic acid (R08157, EC 3.1.2.21). Catalysed by medium-chain acyl-[acyl-carrier-protein] hydrolase: olah (140361471).
Decanoyl-[acp] => Decanoic acid. Decanoyl-[acp] + H2O <=> Acyl-carrier protein + Decanoic acid (R08158, EC 3.1.2.21). Catalysed by medium-chain acyl-[acyl-carrier-protein] hydrolase: olah.
Dodecanoyl-[acyl-carrier protein] => Dodecanoic acid. Dodecanoyl-[acyl-carrier protein] + H2O <=> Acyl-carrier protein + Dodecanoic acid (R04014, EC 3.1.2.21). Catalysed by medium-chain acyl-[acyl-carrier-protein] hydrolase: olah.
Tetradecanoyl-[acp] => Tetradecanoic acid. Tetradecanoyl-[acp] + H2O <=> Acyl-carrier protein + Tetradecanoic acid (R08159, EC 3.1.2.14). Catalysed by fatty acid synthase, animal type: fasn.
Hexadecanoyl-[acp] => Hexadecanoic acid. Hexadecanoyl-[acp] + H2O <=> Acyl-carrier protein + Hexadecanoic acid (R01706, EC 2.3.1.85). Catalysed by fatty acid synthase, animal type: fasn.
Malonyl-CoA + Acetyl-CoA => Long-chain fatty acid. Acetyl-CoA + n Malonyl-CoA + 2n NADPH + 2n H+ <=> Long-chain fatty acid + n CO2 + 2n NADP+ + (n+1) CoA + n H2O (R05188, EC 2.3.1.85). Catalysed by fatty acid synthase, animal type: fasn.
Long-chain fatty acid => Long-chain acyl-CoA. ATP + Long-chain fatty acid + CoA <=> AMP + Diphosphate + Long-chain acyl-CoA (R00390, EC 6.2.1.3). Catalysed by long-chain-fatty-acid---CoA ligase: acsl2, acsl4a, 140354806, acsl3b, acsl6, acsl5, 140369196, acsl1a; long-chain-fatty-acid---CoA ligase: 140346802, 140354142.
Malonate => Malonyl-CoA. ATP + Malonate + CoA <=> AMP + Diphosphate + Malonyl-CoA (R12300, EC 6.2.1.76, 6.2.1.-). Catalysed by malonyl-CoA/methylmalonyl-CoA synthetase: acsf3 (140381294).
Long-chain acyl-[acyl-carrier protein] => Long-chain fatty acid. Long-chain acyl-[acyl-carrier protein] + H2O <=> Acyl-carrier protein + Long-chain fatty acid (R12329, EC 3.1.2.21). Catalysed by medium-chain acyl-[acyl-carrier-protein] hydrolase: olah.

[Other genes on the map]
hsd17b8 (140362170): 17beta-estradiol 17-dehydrogenase / 3alpha(17beta)-hydroxysteroid dehydrogenase (NAD+) / 3-oxoacyl-[acyl-carrier protein] reductase alpha subunit [K13370; EC 1.1.1.62, 1.1.1.239]

[Modules complete in this genome]
beta-Oxidation, acyl-CoA synthesis (M00086)
Fatty acid biosynthesis, initiation (M00082)
Fatty acid biosynthesis, elongation (M00083)
Fatty acid biosynthesis in mitochondria, animals (M00873)
